One subsystem of AGORA2 Bifidobacterium thermacidophilum subsp thermacidophilum DSM 15837, a genome-scale metabolic model of Bifidobacterium thermacidophilum subsp thermacidophilum DSM 15837, version 2.01: 16 reactions and 17 genes.

1. Methyltransferase, EC 2.1.1.-
   5 Methyltetrahydropteroyltri L glutamate + S-Adenosyl-L-homocysteine + proton ⇌ S-Adenosyl-L-methionine + Tetrahydropteroyltri L glutamate  (cytosol)
   Genes: g.239981.CDS.1458

2. S-adenosylhomocysteine nucleosidase reversible, EC 3.2.2.9
   S-Adenosyl-L-homocysteine + Water ⇌ Adenine + S-Ribosyl-L-homocysteine  (cytosol)
   Genes: (g.239981.CDS.1772 or g.239981.CDS.859) and (g.239981.CDS.1772 or g.239981.CDS.859)

3. S-ribosylhomocysteine cleavage enzyme, EC 4.4.1.21
   S-Ribosyl-L-homocysteine → 4,5-dihydroxy-2,3-pentanedione + L-homocysteine  (cytosol)
   Genes: g.239981.CDS.328

4. O-Acetyl-L-homoserine acetate-lyase, EC 2.5.1.49
   O-Acetyl-L-homoserine + Reduced thioredoxin + thiosulfate(2-) ⇌ Acetate + proton + L-homocysteine + Sulfite + Oxidized thioredoxin  (cytosol)
   Genes: g.239981.CDS.1750 or g.239981.CDS.666 or g.239981.CDS.826

5. Cystathionine Beta-Synthase, EC 4.2.1.22
   L-homocysteine + L-serine → L-cystathionine + Water  (cytosol)
   Genes: g.239981.CDS.485 or g.239981.CDS.485

6. Cystathionine G-Lyase, EC 4.4.1.1
   L-cystathionine + Water → 2-Oxobutanoate + L-cysteine + Ammonium  (cytosol)
   Genes: g.239981.CDS.1349 or g.239981.CDS.939

7. Cysteine Desulfhydrase, EC 4.4.1.1
   L-cysteine + Water → Hydrogen sulfide + Ammonium + Pyruvate  (cytosol)
   Genes: g.239981.CDS.939 or g.239981.CDS.1349

8. O-acetylhomoserine (thiol)-lyase, EC 2.5.1.49
   O-Acetyl-L-homoserine + Hydrogen sulfide → Acetate + proton + L-homocysteine  (cytosol)
   Genes: g.239981.CDS.826 or g.239981.CDS.666 or g.239981.CDS.1750

9. 5 methyltetrahydropteroyltriglutamate homocysteine S methyltransferase, EC 2.1.1.14
   5 Methyltetrahydropteroyltri L glutamate + L-homocysteine → L-methionine + Tetrahydropteroyltri L glutamate  (cytosol)
   Genes: g.239981.CDS.1458

10. Methionine Adenosyltransferase, EC 2.5.1.6
   ATP + Water + L-methionine → S-Adenosyl-L-methionine + hydrogenphosphate + Diphosphate  (cytosol)
   Genes: g.239981.CDS.1615 or g.239981.CDS.1620

11. O-succinylhomoserine lyase (H2S), irreversible, EC 4.2.99.9
   Hydrogen sulfide + O-Succinyl-L-homoserine → proton + L-homocysteine + Succinate  (cytosol)
   Genes: g.239981.CDS.666 or g.239981.CDS.1750 or g.239981.CDS.826

12. cystathionine b-lyase, EC 4.4.1.8
   L-cystathionine + Water → L-homocysteine + Ammonium + Pyruvate  (cytosol)
   Genes: g.239981.CDS.729

13. homoserine O-trans-acetylase, EC 2.3.1.31
   Acetyl-CoA + L-homoserine ⇌ O-Acetyl-L-homoserine + Coenzyme A  (cytosol)
   Genes: g.239981.CDS.412

14. homoserine O-succinyltransferase, EC 2.3.1.46
   L-homoserine + Succinyl-CoA → Coenzyme A + O-Succinyl-L-homoserine  (cytosol)
   Genes: g.239981.CDS.861

15. 3-Mercaptolactate:NAD+ Oxidoreductase, EC 1.1.1.27
   3-Mercaptolactate + Nicotinamide adenine dinucleotide ⇌ proton + 3-mercaptopyruvate + Nicotinamide adenine dinucleotide - reduced  (cytosol)
   Genes: g.239981.CDS.536

16. L-Serine Ammonia-Lyase Ec:4.3.1.17
   L-serine → Ammonium + Pyruvate  (cytosol)
   Genes: g.239981.CDS.313

Genes: g.239981.CDS.1458, g.239981.CDS.1772, g.239981.CDS.859, g.239981.CDS.826, g.239981.CDS.666, g.239981.CDS.1750, g.239981.CDS.939, g.239981.CDS.1349, g.239981.CDS.729, g.239981.CDS.485, g.239981.CDS.412, g.239981.CDS.861, g.239981.CDS.536, g.239981.CDS.1615, g.239981.CDS.1620, g.239981.CDS.328, g.239981.CDS.313

Subsystem: Methionine and cysteine metabolism